One carbon pool by folate in Mycobacterium talmoniae
Subsystem of 1858794.9 (emmamglass/ProbioticsAndWomensHealth), a genome-scale metabolic model of Mycobacterium talmoniae. It holds 15 reactions and 15 genes.
The model file names no subsystems; reactions are grouped by the subsystem or pathway that their identifiers have in BiGG, VMH, KEGG or MetaCyc, so a group may be only a fragment of its pathway.
The model names genes by KEGG entries, such as lpil:LIP_0154. These are probably homologs, not this organism's own genes.

- 5-Formyltetrahydrofolate + ATP → ADP + Phosphate + 5-10-Methenyltetrahydrofolate in the cytosol. 5-Formyltetrahydrofolate Cyclo-Ligase (EC 6.3.3.2), encoded by lpil:LIP_0154 or mnv:MNVI_07680.
- Tetrahydrofolate + 2 H+ + N-Formyl-GAR ⇌ 5-10-Methenyltetrahydrofolate + GAR + H2O in the cytosol. N2-Formyl-N1-(5-phospho-D-ribosyl)glycinamide formyltransferase (EC 2.1.2.2), encoded by mter:4434518_00358 or mpa:MAP_0902.
- H+ + 10-Formyltetrahydrofolate ⇌ H2O + 5-10-Methenyltetrahydrofolate in the cytosol. Methenyltetrahydrofolate Cyclohydrolase (EC 3.5.4.9), encoded by tpr:Tpau_1907 or mcv:BN43_70011.
- NADPH + 5-10-Methenyltetrahydrofolate ⇌ NADP + 5-10-Methylenetetrahydrofolate in the cytosol. Methylenetetrahydrofolate Dehydrogenase (Nadp+) (EC 1.5.1.5), encoded by tpr:Tpau_1907 or mcv:BN43_70011.
- NADH + H+ + 5-10-Methylenetetrahydrofolate ⇌ NAD + 5-Methyltetrahydrofolate in the cytosol. 5-Methyltetrahydrofolate:Nad+ Oxidoreductase (EC 1.5.1.20), encoded by bbar:RHAL1_02630.
- NADPH + H+ + 5-10-Methylenetetrahydrofolate ⇌ NADP + 5-Methyltetrahydrofolate in the cytosol. 5,10-methylenetetrahydrofolate reductase (FADH)-(NADP) (EC 1.5.1.20), encoded by bbar:RHAL1_02630.
- H+ + 5-Formyltetrahydrofolate → H2O + 5-10-Methenyltetrahydrofolate in the cytosol. RXN-6321 (EC 2.1.2.10), encoded by age:AA314_08926 or mnv:MNVI_44430 or noh:G5V57_22960.
- L-Methionyl-tRNA + 10-Formyltetrahydrofolate ⇌ N-Formylmethionyl-tRNA + H+ + Tetrahydrofolate in the cytosol. 10-Formyltetrahydrofolate:L-methionyl-tRNA N-formyltransferase (EC 2.1.2.9), encoded by mia:OCU_32110 or thep:DYI95_004580.
- Folate + 2 NADPH + 2 H+ ⇌ 2 NADP + Tetrahydrofolate in the cytosol. 5,6,7,8-Tetrahydrofolate:Nadp+ Oxidoreductase (EC 1.5.1.3), encoded by mhib:MHIB_05640 or mnv:MNVI_33550.
- NADP + Tetrahydrofolate ⇌ NADPH + H+ + Dihydrofolate in the cytosol. 5,6,7,8-tetrahydrofolate:NADP+ oxidoreductase (EC 1.5.1.3), encoded by mhib:MHIB_05640 or mnv:MNVI_33550.
- NAD + Dihydrofolate ⇌ NADH + H+ + Folate in the cytosol. Dihydrofolate:NAD+ oxidoreductase (EC 1.5.1.3), encoded by mhib:MHIB_05640 or mnv:MNVI_33550.
- 2 NAD + Tetrahydrofolate ⇌ 2 NADH + 2 H+ + Folate in the cytosol. 5,6,7,8-Tetrahydrofolate:NAD+ oxidoreductase (EC 1.5.1.3), encoded by mhib:MHIB_05640 or mnv:MNVI_33550.
- NADP + Dihydrofolate ⇌ NADPH + H+ + Folate in the cytosol. Dihydrofolate:NADP+ oxidoreductase (EC 1.5.1.3), encoded by mhib:MHIB_05640 or mnv:MNVI_33550.
- NADH + H+ + Dihydrofolate ⇌ NAD + Tetrahydrofolate in the cytosol. 5,6,7,8-Tetrahydrofolate:NAD+ oxidoreductase (EC 1.5.1.3), encoded by mhib:MHIB_05640 or mnv:MNVI_33550.
- ATP + Formate + Tetrahydrofolate ⇌ ADP + Phosphate + 10-Formyltetrahydrofolate in the cytosol. Formate--Tetrahydrofolate Ligase (EC 6.3.4.3), encoded by asac:ATHSA_0965.